5-methoxycarbonylmethyl-2-thiouridine-tRNA biosynthesis in Catharus ustulatus

Class: tRNA modification. Proteins placed by automatic annotation (unreviewed entries).

Member: molybdopterin synthase sulfurtransferase (EC 2.8.1.11); molybdopterin-synthase adenylyltransferase (EC 2.7.7.80). Genes: MOCS3 (A0A8C3VKJ6)
  [molybdopterin-synthase sulfur-carrier protein]-C-terminal Gly-Gly-AMP + S-sulfanyl-L-cysteinyl-[cysteine desulfurase] + AH2 = [molybdopterin-synthase sulfur-carrier protein]-C-terminal-Gly-aminoethanethioate + L-cysteinyl-[cysteine desulfurase] + A + AMP + 2 H(+) [RHEA:48612]
  [molybdopterin-synthase sulfur-carrier protein]-C-terminal Gly-Gly + ATP + H(+) = [molybdopterin-synthase sulfur-carrier protein]-C-terminal Gly-Gly-AMP + diphosphate [RHEA:43616]
Member: tRNA carboxymethyluridine synthase (EC 2.3.1.311). Genes: ELP3 (A0A8C3TRJ3)
  uridine(34) in tRNA + acetyl-CoA + S-adenosyl-L-methionine + H2O = 5-(carboxymethyl)uridine(34) in tRNA + 5'-deoxyadenosine + L-methionine + CoA + 2 H(+) [RHEA:61020]
Other members. Genes: ENSCUSG00005002470.1 (A0A8C3TUQ7), ENSCUSG00005002476.1 (A0A8C3TVR1), ELP4 (A0A8C3U5V0), ELP1 (A0A8C3UCR4), CTU2 (A0A8C3UMF2), ELP2 (A0A8C3UTH2), URM1 (A0A8C3VBS5)
